Organism: Gossypium hirsutum
Source: MapMan bin assignment (PLAZA 5.0)

Genes assigned to this bin (3):
- Gohir.A12G251800
- Gohir.D12G252700
- Gohir.D12G253700

MapMan bin: Coenzyme metabolism > tetrahydrofolate metabolism > dihydrofolate synthetase
Identifier: 7.5.4
Parent bin: Coenzyme metabolism > tetrahydrofolate metabolism
